UQCRC1: predicted functional interactions
Reactome functional interaction network. Organism: Homo sapiens.

UQCRC1 has a predicted functional interaction (classifier score) with ATP5F1A (0.96), ATP5F1B (0.89), ATP5F1C (0.94), ATP5PD (0.88), ATP6V1B2 (0.93), COX4I1 (0.95), COX5A (0.93), COX5B (0.96), COX6A1 (0.92), COX6A2 (0.94), COX6B1 (0.97), COX7A1 (0.89), COX7A2L (0.93), COX7B (0.94), COX7C (0.95), MT-CO1 (0.94), MT-CO2 (0.94), MT-CO3 (0.94), NDUFA1 (0.90), NDUFA10 (0.98), NDUFA11 (0.92), NDUFA12 (0.88), NDUFA13 (0.93), NDUFA2 (0.89), NDUFA3 (0.91), NDUFA4 (0.96), NDUFA5 (0.89), NDUFA6 (0.95), NDUFA7 (0.92), NDUFA8 (0.97), NDUFA9 (0.93), NDUFAB1 (0.90), NDUFB1 (0.91), NDUFB10 (0.96), NDUFB11 (0.88), NDUFB3 (0.95), NDUFB4 (0.89), NDUFB5 (0.89), NDUFB6 (0.94), NDUFB7 (0.96), NDUFB8 (0.95), NDUFB9 (0.93), NDUFC1 (0.92), NDUFC2 (0.94), NDUFS1 (0.98), NDUFS2 (0.98), NDUFS3 (0.95), NDUFS4 (0.95), NDUFS5 (0.95), NDUFS6 (0.93), NDUFS7 (0.96), NDUFS8 (0.92), NDUFV1 (0.95), NDUFV2 (0.98), PDHA1 (0.88), PHB2 (0.89), SDHB (0.90), SLC25A4 (0.95), SLC25A5 (0.88), SLC25A6 (0.90), SURF1 (0.97), UQCRFS1P1 (0.92), UQCRHL (0.89).